Organism: Cryobacterium tagatosivorans. Proteins placed by automatic annotation (unreviewed entries).

Sub-pathway: CDP-diacylglycerol from sn-glycerol 3-phosphate
Step 3 of 3: phosphatidate cytidylyltransferase (EC 2.7.7.41). Genes: E3O23_16825 (A0A4R8U9N3)
  a 1,2-diacyl-sn-glycero-3-phosphate + CTP + H(+) = a CDP-1,2-diacyl-sn-glycerol + diphosphate [RHEA:16229]

Pathway: CDP-diacylglycerol biosynthesis (phospholipid metabolism) in Cryobacterium tagatosivorans.
